Gluconeogenesis in Rhizobacter gummiphilus NS21

Genome GCF_002116905.1 (Betaproteobacteria); 4 of 6 orthologous groups present.

- PpsA, Phosphoenolpyruvate synthase/pyruvate phosphate dikinase (COG0574; EC 2.7.9.1;EC 2.7.9.2): A4W93_RS13135 (WP_085751029.1, 798 aa), A4W93_RS14235 (WP_085751227.1, 980 aa)
  pyruvate + phosphate + ATP = phosphoenolpyruvate + AMP + diphosphate + H(+); pyruvate + ATP + H2O = phosphoenolpyruvate + AMP + phosphate + 2 H(+)
- PckG, Phosphoenolpyruvate carboxykinase, GTP-dependent (COG1274; EC 4.1.1.32): A4W93_RS28810 (WP_085753880.1, 621 aa)
  oxaloacetate + GTP = phosphoenolpyruvate + GDP + CO2
- Fbp, Fructose-1,6-bisphosphatase (COG0158; EC 3.1.3.11): A4W93_RS19710 (WP_085752229.1, 337 aa)
  beta-D-fructose 1,6-bisphosphate + H2O = beta-D-fructose 6-phosphate + phosphate
- SuhB, Archaeal fructose-1,6-bisphosphatase (COG0483; EC 3.1.3.11): A4W93_RS07460 (WP_085750018.1, 261 aa), A4W93_RS09095 (WP_085750313.1, 339 aa)
  beta-D-fructose 1,6-bisphosphate + H2O = beta-D-fructose 6-phosphate + phosphate
Not found in this genome: PckA (COG1866), FbpC (COG3855)
